Organism: Pan troglodytes

Receptors in cell-cell communication lists:
- TRPM6: listed by ConnectomeDB2025; inferred from the human pair; PMID 30139743

Ligand: UMOD